Pyridoxal 5'-phosphate biosynthesis in Actinopolyspora saharensis

Class: Cofactor biosynthesis. Proteins placed by automatic annotation (unreviewed entries).

Member: pyridoxal 5'-phosphate synthase (glutamine hydrolyzing) (EC 4.3.3.6). Genes: pdxS (SAMN04489718_0193, A0A1H0Y3M4)
  aldehydo-D-ribose 5-phosphate + D-glyceraldehyde 3-phosphate + L-glutamine = pyridoxal 5'-phosphate + L-glutamate + phosphate + 3 H2O + H(+) [RHEA:31507]
Member: pyridoxal 5'-phosphate synthase (glutamine hydrolyzing) (EC 4.3.3.6); glutaminase (EC 3.5.1.2). Genes: pdxT (SAMN04489718_0198, A0A1H0Y3F8)
  aldehydo-D-ribose 5-phosphate + D-glyceraldehyde 3-phosphate + L-glutamine = pyridoxal 5'-phosphate + L-glutamate + phosphate + 3 H2O + H(+) [RHEA:31507]
  L-glutamine + H2O = L-glutamate + NH4(+) [RHEA:15889]
